A KEGG organism pathway
Organism: Martelella endophytica (Prokaryotes > Bacteria > Alphaproteobacteria > Martelella)
Derived from the reference map by orthology, which does not show that the pathway is active here.

Reactions:
1-Hydroxymethylnaphthalene => 1-Naphthaldehyde. 1-Hydroxymethylnaphthalene + NAD+ <=> 1-Naphthaldehyde + NADH + H+ (R06917, EC 1.1.1.1). Catalysed by S-(hydroxymethyl)glutathione dehydrogenase / alcohol dehydrogenase: TM49_17000; acetaldehyde dehydrogenase / alcohol dehydrogenase: TM49_20585; alcohol dehydrogenase, propanol-preferring: TM49_07250.
(2-Naphthyl)methanol => 2-Naphthaldehyde. (2-Naphthyl)methanol + NAD+ <=> 2-Naphthaldehyde + NADH + H+ (R06927, EC 1.1.1.1). Catalysed by S-(hydroxymethyl)glutathione dehydrogenase / alcohol dehydrogenase: TM49_17000; acetaldehyde dehydrogenase / alcohol dehydrogenase: TM49_20585; alcohol dehydrogenase, propanol-preferring: TM49_07250.

The pathway described above: Naphthalene degradation - Martelella endophytica
KEGG pathway mey00626
Class: Metabolism > Xenobiotics biodegradation and metabolism
